A KEGG organism pathway
Organism: Candidatus Sulfuricurvum sp. RIFRC-1 (Prokaryotes > Bacteria > Campylobacterota > Sulfuricurvum)
Projected from a reference pathway through KEGG orthologs, so not all of it need apply to this organism.

## Genes
- B649_01125: hypothetical protein [K01897; EC 6.2.1.3]
- B649_06130: hypothetical protein [K00031; EC 1.1.1.42]
- B649_04345: hypothetical protein [K04564; EC 1.15.1.1]
- B649_10675: superoxide dismutase (Fe) [K04564; EC 1.15.1.1]

Name of this pathway: Peroxisome - Candidatus Sulfuricurvum sp. RIFRC-1
KEGG pathway sulr04146
Class: Cellular Processes > Transport and catabolism

Peroxisomes are essential organelles that play a key role in redox signalling and lipid homeostasis. They contribute to many crucial metabolic processes such as fatty acid oxidation, biosynthesis of ether lipids and free radical detoxification. The biogenesis of peroxisomes starts with the early peroxins PEX3, PEX16 and PEX19 and proceeds via several steps. The import of membrane proteins into peroxisomes needs PEX19 for recognition, targeting and insertion via docking at PEX3. Matrix proteins in the cytosol are recognized by peroxisomal targeting signals (PTS) and transported to the docking complex at the peroxisomal membrane. Peroxisomes' deficiencies lead to severe and often fatal inherited peroxisomal disorders (PD). PDs are usually classified in two groups. The first group is disorders of peroxisome biogenesis which include Zellweger syndrome, and the second group is single peroxisomal enzyme deficiencies.
